EMBL GEMs Micromonospora siamensis DSM 45097: Propanoate metabolism
Organism: Micromonospora siamensis DSM 45097
3 reactions and 10 genes.
The model file names no subsystems; reactions are grouped by the subsystem or pathway that their identifiers have in BiGG, VMH, KEGG or MetaCyc, so a group may be only a fragment of its pathway.

1. Acetyl-CoA synthase (propionate), EC 6.2.1.17
   ATP + CoA + Propionate (n-C3:0) => AMP + Propanoyl-CoA + Diphosphate  (cytosol)
   Genes: WP_088969396.1 or WP_088969909.1 or WP_088972780.1

2. Propionyl-CoA carboxylase, EC 6.4.1.3
   ATP + Bicarbonate + Propanoyl-CoA => ADP + H+ + (S)-Methylmalonyl-CoA + Phosphate  (cytosol)
   Genes: WP_088969091.1 or (WP_088968820.1 and WP_088968821.1) or (WP_088968820.1 and WP_088969783.1) or (WP_088969088.1 and WP_088972561.1)

3. (S)-Methylmalonate semialdehyde:NAD+ oxidoreductase (CoA-propanoylating), EC 1.2.1.27
   CoA + NAD+ + (S)-Methylmalonate semialdehyde => CO2 + NADH + Propanoyl-CoA  (cytosol)
   Genes: WP_088972152.1